MapMan bin: RNA biosynthesis > RNA polymerase II-dependent transcription > transcription initiation > TFIIe basal transcription factor heterodimer > subunit beta
Species: Cucumis sativus
Database: MapMan bin assignment (MapMan store resource 536)
Identifier: 15.3.3.3.2
Parent bin: RNA biosynthesis > RNA polymerase II-dependent transcription > transcription initiation > TFIIe basal transcription factor heterodimer

Genes assigned to this bin (1):
- csav3_4g006050
